# Sulfur metabolism - Kineothrix sedimenti
KEGG pathway ksi00920
Organism: Kineothrix sedimenti (Prokaryotes > Bacteria > Clostridia > Kineothrix)
Derived from the reference map by orthology, which does not show that the pathway is active here.
Only part of this genome's gene assignments is listed here.
Class: Metabolism > Energy metabolism

Sulfur is an essential element for life and the metabolism of organic sulfur compounds plays an important role in the global sulfur cycle. Sulfur occurs in various oxidation states ranging from +6 in sulfate to -2 in sulfide (H2S). Sulfate reduction can occur in both an energy consuming assimilatory pathway and an energy producing dissimilatory pathway. The assimilatory pathway, which is found in a wide range of organisms, produces reduced sulfur compounds for the biosynthesis of S-containing amino acids and does not lead to direct excretion of sulfide. In the dissimilatory pathway, which is restricted to obligatory anaerobic bacterial and archaeal lineages, sulfate (or sulfur) is the terminal electron acceptor of the respiratory chain producing large quantities of inorganic sulfide. Both pathways start from the activation of sulfate by reaction with ATP to form adenylyl sulfate (APS). In the assimilatory pathway APS is converted to 3'-phosphoadenylyl sulfate (PAPS) and then reduced to sulfite, and sulfite is further reduced to sulfide by the assimilatory sulfite reductase. In the dissimilatory pathway APS is directly reduced to sulfite, and sulfite is further reduced to sulfide by the dissimilatory sulfite reductase. The capacity for oxidation of sulfur is quite widespread among bacteria and archaea, comprising phototrophs and chemolithoautotrophs. The SOX (sulfur-oxidation) system is a well-known sulfur oxidation pathway and is found in both photosynthetic and non-photosynthetic sulfur-oxidizing bacteria. Green sulfur bacteria and purple sulfur bacteria carry out anoxygenic photosynthesis with reduced sulfur compounds such as sulfide and elemental sulfur, as well as thiosulfate (in some species with the SOX system), as the electron donor for photoautotrophic growth. In some chemolithoautotrophic sulfur oxidizers (such as Thiobacillus denitrificans), it has been suggested that dissimilatory sulfur reduction enzymes operate in the reverse direction, forming a sulfur oxidation pathway from sulfite to APS and then to sulfate.

## Cysteine biosynthesis, serine => cysteine (module M00021, complete in this genome)
1) L-Serine => O-Acetyl-L-serine. L-Serine + Acetyl-CoA <=> O-Acetyl-L-serine + CoA (R00586, EC 2.3.1.30). Catalysed by serine O-acetyltransferase: cysE (V6984_08455).
2) O-Acetyl-L-serine + Hydrogen sulfide => L-Cysteine. O-Acetyl-L-serine + Hydrogen sulfide <=> L-Cysteine + Acetate (R00897, EC 2.5.1.47). Catalysed by cysteine synthase: cysK (V6984_18115).

## Further reactions
  L-Homoserine => O-Succinyl-L-homoserine. Succinyl-CoA + L-Homoserine <=> CoA + O-Succinyl-L-homoserine (R01777, EC 2.3.1.46). Catalysed by homoserine O-succinyltransferase/O-acetyltransferase: metA (V6984_14225).

## Modules complete in this genome
  Cysteine biosynthesis, serine => cysteine (M00021)
